L-homocysteine biosynthesis in Papilio xuthus

Class: Amino-acid biosynthesis. Proteins placed by automatic annotation (unreviewed entries).

Sub-pathway: L-homocysteine from S-adenosyl-L-homocysteine
Step 1 of 1: adenosylhomocysteinase (EC 3.13.2.1). Genes: I4DJ26, RR46_12689 (A0A194PV76)
  S-adenosyl-L-homocysteine + H2O = L-homocysteine + adenosine [RHEA:21708]
